A KEGG organism pathway
Organism: Cellulomonas wangleii (Prokaryotes > Bacteria > Actinomycetota > Cellulomonas)
The steps and any description are KEGG's general ones. This genome's genes are matched to them by orthology.

[Reaction sequence 1 (genes listed for only part of it)]
(1) L-Glutamate => L-Glutamyl-tRNA(Glu). tRNA(Glu) + L-Glutamate + ATP <=> L-Glutamyl-tRNA(Glu) + Diphosphate + AMP (R05578, EC 6.1.1.17). Catalysed by glutamyl-tRNA synthetase: KG103_06205.
(2) L-Glutamyl-tRNA(Glu) => (S)-4-Amino-5-oxopentanoate. Reaction R04109. No gene is listed for this step.
(3) (S)-4-Amino-5-oxopentanoate => 5-Aminolevulinate. 5-Aminolevulinate <=> (S)-4-Amino-5-oxopentanoate (R02272, EC 5.4.3.8). Catalysed by glutamate-1-semialdehyde 2,1-aminomutase: hemL (KG103_17690).
(4) 5-Aminolevulinate => Porphobilinogen. 2 5-Aminolevulinate <=> Porphobilinogen + 2 H2O (R00036, EC 4.2.1.24). Catalysed by porphobilinogen synthase: hemB (KG103_17685).
(5) Porphobilinogen => Hydroxymethylbilane. 4 Porphobilinogen + H2O <=> Hydroxymethylbilane + 4 Ammonia (R00084, EC 2.5.1.61). Catalysed by hydroxymethylbilane synthase: hemC (KG103_17675).
(6) Hydroxymethylbilane => Uroporphyrinogen III. Hydroxymethylbilane <=> Uroporphyrinogen III + H2O (R03165, EC 4.2.1.75). Catalysed by uroporphyrinogen-III synthase: KG103_08975.
(7) Uroporphyrinogen III => Coproporphyrinogen III. Uroporphyrinogen III <=> Coproporphyrinogen III + 4 CO2 (R03197, EC 4.1.1.37). Catalysed by uroporphyrinogen decarboxylase: hemE (KG103_17665).
(8) Coproporphyrinogen III => Protoporphyrinogen IX. Reaction R03220 or R06895. No gene is listed for this step.
(9) Protoporphyrinogen IX => Protoporphyrin. Protoporphyrinogen IX + 3 Quinone <=> Protoporphyrin + 3 Hydroquinone (R09489, EC 1.3.5.3). Catalysed by menaquinone-dependent protoporphyrinogen oxidase: KG103_10810, KG103_12140.
(10) Protoporphyrin => Heme. Protoporphyrin + Fe2+ <=> Heme + 2 H+ (R00310, EC 4.98.1.1). Catalysed by protoporphyrin/coproporphyrin ferrochelatase: KG103_12130.

[Reaction sequence 2 (genes listed for only part of it)]
(1) L-Glutamyl-tRNA(Glu) => (S)-4-Amino-5-oxopentanoate. Reaction R04109. No gene is listed for this step.
(2) (S)-4-Amino-5-oxopentanoate => 5-Aminolevulinate. Reaction R02272 (hemL), as in step 3 of reaction sequence 1.
(3) 5-Aminolevulinate => Porphobilinogen. Reaction R00036 (hemB), as in step 4 of reaction sequence 1.
(4) Porphobilinogen => Hydroxymethylbilane. Reaction R00084 (hemC), as in step 5 of reaction sequence 1.
(5) Hydroxymethylbilane => Uroporphyrinogen III. Reaction R03165 (KG103_08975), as in step 6 of reaction sequence 1.
(6) Uroporphyrinogen III => Precorrin 2. 2 S-Adenosyl-L-methionine + Uroporphyrinogen III <=> 2 S-Adenosyl-L-homocysteine + Precorrin 2 (R03194, EC 2.1.1.107). Catalysed by uroporphyrin-III C-methyltransferase / precorrin-2 dehydrogenase / sirohydrochlorin ferrochelatase: cobA (KG103_08745), cobA (KG103_08970).
(7) Precorrin 2 => Sirohydrochlorin. Precorrin 2 + NAD+ <=> Sirohydrochlorin + NADH + H+ (R03947, EC 1.3.1.76). Catalysed by uroporphyrin-III C-methyltransferase / precorrin-2 dehydrogenase / sirohydrochlorin ferrochelatase: cobA.
(8) Sirohydrochlorin => Siroheme. Siroheme + 2 H+ <=> Fe2+ + Sirohydrochlorin (R02864, EC 4.99.1.4). Catalysed by uroporphyrin-III C-methyltransferase / precorrin-2 dehydrogenase / sirohydrochlorin ferrochelatase: cobA.

[Reaction sequence 3 (genes listed for only part of it)]
(1) L-Glutamyl-tRNA(Glu) => (S)-4-Amino-5-oxopentanoate. Reaction R04109. No gene is listed for this step.
(2) (S)-4-Amino-5-oxopentanoate => 5-Aminolevulinate. Reaction R02272 (hemL), as in step 3 of reaction sequence 1.
(3) 5-Aminolevulinate => Porphobilinogen. Reaction R00036 (hemB), as in step 4 of reaction sequence 1.
(4) Porphobilinogen => Hydroxymethylbilane. Reaction R00084 (hemC), as in step 5 of reaction sequence 1.
(5) Hydroxymethylbilane => Uroporphyrinogen III. Reaction R03165 (KG103_08975), as in step 6 of reaction sequence 1.
(6) Uroporphyrinogen III => Coproporphyrinogen III. Reaction R03197 (hemE), as in step 7 of reaction sequence 1.
(7) Coproporphyrinogen III => Coproporphyrin III. Reaction R04178. No gene is listed for this step.
(8) Coproporphyrin III => Fe-coproporphyrin III. Fe-coproporphyrin III + 2 H+ <=> Coproporphyrin III + Fe2+ (R11329, EC 4.99.1.9). Catalysed by protoporphyrin/coproporphyrin ferrochelatase: KG103_12130.
(9) Fe-coproporphyrin III => Heme. Fe-coproporphyrin III + 2 Hydrogen peroxide <=> Heme + 2 CO2 + 4 H2O (R11522, EC 1.3.98.5). Catalysed by hydrogen peroxide-dependent heme synthase: KG103_12125.

[Further reactions]
Uroporphyrinogen I => Coproporphyrinogen I. Uroporphyrinogen I <=> Coproporphyrinogen I + 4 CO2 (R04972, EC 4.1.1.37). Catalysed by uroporphyrinogen decarboxylase: hemE.
Heme => Heme O. Heme + H2O + trans,trans-Farnesyl diphosphate <=> Heme O + Diphosphate (R07411, EC 2.5.1.141). Catalysed by heme o synthase: KG103_09815.
Heme O => Heme A. Heme O + H2O + 2 Acceptor <=> Heme A + 2 Reduced acceptor (R07412, EC 1.17.99.9). Catalysed by heme a synthase: KG103_08380.
Heme => Biliverdin + Fe2+. Heme + 6 Reduced ferredoxin + 3 Oxygen + 6 H+ <=> Biliverdin + Fe2+ + CO + 6 Oxidized ferredoxin + 3 H2O (R11579, EC 1.14.15.20). Catalysed by heme oxygenase (biliverdin-producing, ferredoxin): KG103_05510.

The pathway described above: Porphyrin metabolism - Cellulomonas wangleii
KEGG pathway cwan00860
Class: Metabolism > Metabolism of cofactors and vitamins
